Fatty acid elongation in Achromobacter ruhlandii
Subsystem of 72557.38 (emmamglass/ProbioticsAndWomensHealth), a genome-scale metabolic model of Achromobacter ruhlandii. It holds 21 reactions and 34 genes.
The model file names no subsystems; reactions are grouped by the subsystem or pathway that their identifiers have in BiGG, VMH, KEGG or MetaCyc, so a group may be only a fragment of its pathway.
Identifiers like adt:APT56_16315 are KEGG genes, often of other species, which seem to stand in for this genome's matching genes.

1. 3-Hydroxyacyl-Coa Dehydrogenase (C16:0), EC 1.1.1.211, 1.1.1.35
   3-Oxopalmitoyl-CoA + NADH + H+ <-> (S)-3-Hydroxyhexadecanoyl-CoA + NAD  (cytosol)
   Genes: adt:APT56_16315 or axn:AX27061_4355 or adt:APT56_20025 or malu:KU6B_13460

2. Enoyl-Coa Hydratase (C16:0), EC 4.2.1.17, 4.2.1.74
   (S)-3-Hydroxyhexadecanoyl-CoA <-> (2E)-Hexadecenoyl-CoA + H2O  (cytosol)
   Genes: axn:AX27061_4355 or adt:APT56_02135 or serm:CLM71_14985 or axo:NH44784_053271 or mesp:C1M53_19125 or adt:APT56_20100 or lyg:C1N55_15560 or dex:HWD60_13890 or mcht:MCHIJ_42380 or adt:APT56_21315 or adt:APT56_02310 or adt:APT56_04710

3. 3-Hydroxyacyl-Coa Dehydrogenase (C10:0), EC 1.1.1.211, 1.1.1.35
   3-Oxodecanoyl-CoA + NADH + H+ <-> (S)-Hydroxydecanoyl-CoA + NAD  (cytosol)
   Genes: adt:APT56_16315 or adt:APT56_20025 or malu:KU6B_13460

4. Enoyl-Coa Hydratase (C10:0), EC 4.2.1.17, 4.2.1.74
   (S)-Hydroxydecanoyl-CoA <-> (2E)-Decenoyl-CoA + H2O  (cytosol)
   Genes: axn:AX27061_4355 or adt:APT56_02135 or serm:CLM71_14985 or axo:NH44784_053271 or mesp:C1M53_19125 or adt:APT56_20100 or lyg:C1N55_15560 or dex:HWD60_13890 or mcht:MCHIJ_42380 or adt:APT56_21315 or adt:APT56_02310 or adt:APT56_04710

5. 3-Hydroxyacyl-Coa Dehydrogenase (C12:0), EC 1.1.1.211, 1.1.1.35
   3-Oxododecanoyl-CoA + NADH + H+ <-> (S)-3-Hydroxydodecanoyl-CoA + NAD  (cytosol)
   Genes: adt:APT56_16315 or axn:AX27061_4355 or adt:APT56_20025 or malu:KU6B_13460

6. Enoyl-Coa Hydratase (C12:0), EC 4.2.1.17, 4.2.1.74
   (S)-3-Hydroxydodecanoyl-CoA <-> (2E)-Dodecenoyl-CoA + H2O  (cytosol)
   Genes: axn:AX27061_4355 or adt:APT56_02135 or serm:CLM71_14985 or axo:NH44784_053271 or mesp:C1M53_19125 or adt:APT56_20100 or lyg:C1N55_15560 or dex:HWD60_13890 or mcht:MCHIJ_42380 or adt:APT56_21315 or adt:APT56_02310 or adt:APT56_04710

7. 3-Hydroxyacyl-Coa Dehydrogenase (C14:0), EC 1.1.1.211, 1.1.1.35
   3-Oxotetradecanoyl-CoA + NADH + H+ <-> (S)-3-Hydroxytetradecanoyl-CoA + NAD  (cytosol)
   Genes: adt:APT56_16315 or axn:AX27061_4355 or adt:APT56_20025 or malu:KU6B_13460

8. Enoyl-Coa Hydratase (C14:0), EC 4.2.1.17, 4.2.1.74
   (S)-3-Hydroxytetradecanoyl-CoA <-> (2E)-Tetradecenoyl-CoA + H2O  (cytosol)
   Genes: axn:AX27061_4355 or adt:APT56_02135 or serm:CLM71_14985 or axo:NH44784_053271 or mesp:C1M53_19125 or adt:APT56_20100 or lyg:C1N55_15560 or dex:HWD60_13890 or mcht:MCHIJ_42380 or adt:APT56_21315 or adt:APT56_02310 or adt:APT56_04710

9. 3-ketoacyl-CoA thiolase, EC 2.3.1.16
   CoA + 3-Oxododecanoyl-CoA <-> Acetyl-CoA + Decanoyl-CoA  (cytosol)
   Genes: adt:APT56_17610 or axo:NH44784_056361 or adt:APT56_20030

10. Acetyl-Coa C-Acyltransferase, Putative / 3-Ketoacyl-Coa Thiolase, Putative, EC 2.3.1.16, 2.3.1.9
   Butyryl-CoA + Acetyl-CoA <-> 3-Oxohexanoyl-CoA + CoA  (cytosol)
   Genes: adt:APT56_16320 or adt:APT56_21335 or axo:NH44784_020831 or adt:APT56_17610 or doe:DENOEST_2894 or axo:NH44784_056361 or adt:APT56_20010 or adt:APT56_19055 or adt:APT56_11300 or reh:H16_A2148 or mye:AB431_07365 or adt:APT56_19020 or adt:APT56_20030

11. 3-Hydroxyacyl-Coa Dehydrogenase (C6:0), EC 1.1.1.211, 1.1.1.35
   NADH + H+ + 3-Oxohexanoyl-CoA <-> (S)-Hydroxyhexanoyl-CoA + NAD  (cytosol)
   Genes: adt:APT56_16315 or axn:AX27061_4355 or adt:APT56_20025 or malu:KU6B_13460

12. Enoyl-Coa Hydratase (C6:0), EC 4.2.1.-, 4.2.1.17, 4.2.1.74
   (S)-Hydroxyhexanoyl-CoA <-> (2E)-Hexenoyl-CoA + H2O  (cytosol)
   Genes: axn:AX27061_4355 or adt:APT56_02135 or serm:CLM71_14985 or axo:NH44784_053271 or mesp:C1M53_19125 or adt:APT56_20100 or lyg:C1N55_15560 or dex:HWD60_13890 or mcht:MCHIJ_42380 or adt:APT56_21315 or adt:APT56_02310 or adt:APT56_04710

13. 3-ketoacyl-CoA thiolase, EC 2.3.1.155, 2.3.1.16
   CoA + 3-Oxopalmitoyl-CoA <-> Acetyl-CoA + Myristoyl-CoA  (cytosol)
   Genes: adt:APT56_17610 or axo:NH44784_056361 or adt:APT56_20030

14. Acetyl-Coa C-Acyltransferase, Putative / 3-Ketoacyl-Coa Thiolase, Putative, EC 2.3.1.16
   Acetyl-CoA + Hexanoyl-CoA <-> CoA + 3-Oxooctanoyl-CoA  (cytosol)
   Genes: adt:APT56_17610 or axo:NH44784_056361 or adt:APT56_20030

15. 3-Hydroxyacyl-Coa Dehydrogenase (C8:0), EC 1.1.1.211, 1.1.1.35
   3-Oxooctanoyl-CoA + NADH + H+ <-> (S)-Hydroxyoctanoyl-CoA + NAD  (cytosol)
   Genes: adt:APT56_16315 or axn:AX27061_4355 or adt:APT56_20025 or malu:KU6B_13460

16. Enoyl-Coa Hydratase (C8:0), EC 4.2.1.17, 4.2.1.74
   (S)-Hydroxyoctanoyl-CoA <-> (2E)-Octenoyl-CoA + H2O  (cytosol)
   Genes: axn:AX27061_4355 or adt:APT56_02135 or serm:CLM71_14985 or axo:NH44784_053271 or mesp:C1M53_19125 or adt:APT56_20100 or lyg:C1N55_15560 or dex:HWD60_13890 or mcht:MCHIJ_42380 or adt:APT56_21315 or adt:APT56_02310 or adt:APT56_04710

17. 3-ketoacyl-CoA thiolase, EC 2.3.1.16
   CoA + 3-Oxotetradecanoyl-CoA <-> Acetyl-CoA + Lauroyl-CoA  (cytosol)
   Genes: adt:APT56_17610 or axo:NH44784_056361 or adt:APT56_20030

18. 3-ketoacyl-CoA thiolase, EC 2.3.1.16
   CoA + 3-Oxodecanoyl-CoA <-> Acetyl-CoA + Octanoyl-CoA  (cytosol)
   Genes: adt:APT56_17610 or axo:NH44784_056361 or adt:APT56_20030

19. (3R)-3-Hydroxyacyl-CoA:NADP+ oxidoreductase, EC 1.1.1.330, 1.1.1.36
   (R)-3-Hydroxyacyl-CoA + NADP <-> 3-Oxoacyl-CoA + NADPH + H+  (cytosol)
   Genes: axo:NH44784_004141 or adt:APT56_06170 or adt:APT56_24945

20. Palmitoyl-Coa Deacylase, EC 3.1.2.2, 3.1.2.22
   H2O + Palmitoyl-CoA -> CoA + H+ + Palmitate  (cytosol)
   Genes: adt:APT56_17210 or cya:CYA_2852 or axn:AX27061_3543

21. (3S)-3-Hydroxyacyl-CoA hydro-lyase, EC 4.2.1.-, 4.2.1.134, 4.2.1.17
   (S)-3-Hydroxyacyl-CoA <-> H2O + trans-2-Enoyl-CoA  (cytosol)
   Genes: dex:HWD60_13890

Genes: adt:APT56_16320, adt:APT56_21335, axo:NH44784_020831, adt:APT56_17610, doe:DENOEST_2894, axo:NH44784_056361, adt:APT56_20010, adt:APT56_19055, adt:APT56_11300, reh:H16_A2148, mye:AB431_07365, adt:APT56_19020, adt:APT56_20030, adt:APT56_16315, axn:AX27061_4355, adt:APT56_20025, malu:KU6B_13460, adt:APT56_02135, serm:CLM71_14985, axo:NH44784_053271, mesp:C1M53_19125, adt:APT56_20100, lyg:C1N55_15560, dex:HWD60_13890, mcht:MCHIJ_42380, adt:APT56_21315, adt:APT56_02310, adt:APT56_04710, axo:NH44784_004141, adt:APT56_06170, adt:APT56_24945, adt:APT56_17210, cya:CYA_2852, axn:AX27061_3543